Organism: Affinibrenneria salicis. Proteins placed by automatic annotation (unreviewed entries).

Member: acyl phosphate:glycerol-3-phosphate acyltransferase (EC 2.3.1.275). Genes: plsY (FJU30_18325, A0A5J5FVH0)
  an acyl phosphate + sn-glycerol 3-phosphate = a 1-acyl-sn-glycero-3-phosphate + phosphate [RHEA:34075]
Member: phosphate acyltransferase (EC 2.3.1.274). Genes: plsX (FJU30_08110, A0A5J5G2W8)
  a fatty acyl-[ACP] + phosphate = an acyl phosphate + holo-[ACP] [RHEA:42292]

Pathway: phospholipid metabolism (lipid metabolism) in Affinibrenneria salicis.
